Folate Metabolism in Pilibacter termitis ATCC BAA 1030
Subsystem of EMBL GEMs Pilibacter termitis ATCC BAA 1030, a genome-scale metabolic model of Pilibacter termitis ATCC BAA 1030. It holds 11 reactions and 6 genes.
The model file names no subsystems; reactions are grouped by the subsystem or pathway that their identifiers have in BiGG, VMH, KEGG or MetaCyc, so a group may be only a fragment of its pathway.

reaction | equation | compartment | EC | gene rule | PMID
Dihydrofolate reductase | 7,8-Dihydrofolate + Nicotinamide adenine dinucleotide phosphate ⇌ Nicotinamide adenine dinucleotide phosphate - reduced + Folate | cytosol | - | WP_078806912.1 | -
Formate-tetrahydrofolate ligase | ATP + Formate + 5,6,7,8-Tetrahydrofolate → 10-Formyltetrahydrofolate + ADP + Phosphate | cytosol | 6.3.4.3 | WP_078806025.1 | -
Methenyltetrahydrofolate cyclohydrolase | H2O + 5,10-Methenyltetrahydrofolate ⇌ 10-Formyltetrahydrofolate + H+ | cytosol | 3.5.4.9 | WP_078806025.1 or WP_078807465.1 | -
Glycolaldehyde dehydrogenase | Glycolaldehyde + H2O + Nicotinamide adenine dinucleotide → Glycolate + 2 H+ + Nicotinamide adenine dinucleotide - reduced | cytosol | 1.2.1.21 | - | -
Methylenetetrahydrofolate dehydrogenase (NADP) | 5,10-Methylenetetrahydrofolate + Nicotinamide adenine dinucleotide phosphate ⇌ 5,10-Methenyltetrahydrofolate + Nicotinamide adenine dinucleotide phosphate - reduced | cytosol | 1.5.1.5 | WP_078807465.1 | -
Tetrahydrofolate aminomethyltransferase | H2O + 5,10-Methenyltetrahydrofolate → 5-Formyltetrahydrofolate + H+ | cytosol | 2.1.2.10 | WP_078808367.1 | -
Aminomethyltransferase | 5-Formyltetrahydrofolate + H+ → H2O + 5,10-Methenyltetrahydrofolate | cytosol | 2.1.2.10 | WP_078807844.1 | -
5 formethyltetrahydrofolate cyclo ligase | 5-Formyltetrahydrofolate + ATP → ADP + 5,10-Methenyltetrahydrofolate + Phosphate | cytosol | 6.3.3.2 | WP_078807844.1 | -
5,10-methylenetetrahydrofolate reductase (NADH) | 2 H+ + 5,10-Methylenetetrahydrofolate + Nicotinamide adenine dinucleotide - reduced → 5-Methyltetrahydrofolate + Nicotinamide adenine dinucleotide | cytosol | 1.5.1.20 | WP_078808048.1 | -
5,10-methylenetetrahydrofolate reductase (NADH) | H+ + 5,10-Methylenetetrahydrofolate + Nicotinamide adenine dinucleotide - reduced → 5-Methyltetrahydrofolate + Nicotinamide adenine dinucleotide | cytosol | 1.5.1.20 | WP_078808048.1 | -
5 10 methylenetetrahydrofolatereductase  NADPH | 2 H+ + 5,10-Methylenetetrahydrofolate + Nicotinamide adenine dinucleotide phosphate - reduced → 5-Methyltetrahydrofolate + Nicotinamide adenine dinucleotide phosphate | cytosol | 1.5.1.20 | WP_078808048.1 | -

Genes: WP_078806912.1, WP_078807844.1, WP_078806025.1, WP_078807465.1, WP_078808048.1, WP_078808367.1